L-valine biosynthesis in Mycolicibacterium celeriflavum

Class: Amino-acid biosynthesis. Proteins placed by automatic annotation (unreviewed entries).

Sub-pathway: L-valine from pyruvate
Step 1 of 4: acetolactate synthase (EC 2.2.1.6). Genes: ilvB (MCEL_16580, A0A1X0BNE4), ilvH (MCEL_16570, A0A1X0BP70), ilvG (MCEL_08390, A0A1X0BRJ5), MCEL_41510 (A0A1X0BUV8), MCEL_22700 (A0A1X0BYI4)
  2 pyruvate + H(+) = (2S)-2-acetolactate + CO2 [RHEA:25249]
Step 2 of 4: ketol-acid reductoisomerase (NADP(+)) (EC 1.1.1.86); ketol-acid reductoisomerase [NAD(P)(+)] (EC 1.1.1.383). Genes: ilvC (MCEL_16560, A0A1X0BMS7)
  (2R)-2,3-dihydroxy-3-methylbutanoate + NADP(+) = (2S)-2-acetolactate + NADPH + H(+) [RHEA:22068]
  (2R,3R)-2,3-dihydroxy-3-methylpentanoate + NADP(+) = (S)-2-ethyl-2-hydroxy-3-oxobutanoate + NADPH + H(+) [RHEA:13493]
Step 3 of 4: dihydroxy-acid dehydratase (EC 4.2.1.9). Genes: ilvD (MCEL_30470, A0A1X0BSK4)
  (2R)-2,3-dihydroxy-3-methylbutanoate = 3-methyl-2-oxobutanoate + H2O [RHEA:24809]
  (2R,3R)-2,3-dihydroxy-3-methylpentanoate = (S)-3-methyl-2-oxopentanoate + H2O [RHEA:27694]
Step 4 of 4: branched-chain-amino-acid transaminase (EC 2.6.1.42). Genes: ilvE (MCEL_03950, A0A1X0C012)
  L-valine + 2-oxoglutarate = 3-methyl-2-oxobutanoate + L-glutamate [RHEA:24813]
  L-isoleucine + 2-oxoglutarate = (S)-3-methyl-2-oxopentanoate + L-glutamate [RHEA:24801]
  L-leucine + 2-oxoglutarate = 4-methyl-2-oxopentanoate + L-glutamate [RHEA:18321]
